Target: ARNT2
Organism: Homo sapiens
Evidence: text mining, prediction, high-throughput screens or automatic expansion of pathway diagrams; not curated as such by hand
Identifier: Q9HBZ2
Protein name: Aryl hydrocarbon receptor nuclear translocator 2

Text-mined or predicted regulation:
ARNT2 (Aryl hydrocarbon receptor nuclear translocator 2) induces transcription of ARNT2 [ExTRI; PMID 17826745]
NPAS1 (Neuronal PAS domain-containing protein 1) represses transcription of ARNT2 [GEREDB; PMID 16954219]
SIM1 (Single-minded homolog 1) induces transcription of ARNT2 [ExTRI; PMID 17826745]
Transcription factors without a cited paper, each regulates transcription of ARNT2: ATF1 [RegNetwork, TRED, DoRothEA confidence D]; CEBPA, CTCF, E2F4, EGR1, ESR1, FOXA1, GATA2, HNF4A, MITF, STAT1, TAL1, TFAP2C, TP53, ZNF263 [PAZAR, DoRothEA confidence D]; EHF, RUNX2, SPIB [ReMap, DoRothEA confidence D]; FOXP1 [JASPAR, PAZAR, DoRothEA confidence C]; SOX10, TEAD1 [JASPAR, ReMap, DoRothEA confidence C]